DNA damage response > nucleotide excision repair (NER) > multi-functional TFIIh complex > CAK kinase module > catalytic kinase subunit CDKD
Solanum lycopersicum, MapMan bin assignment (MapMan store resource 539)

Identifier: 14.6.3.1.2
Parent bin: DNA damage response > nucleotide excision repair (NER) > multi-functional TFIIh complex > CAK kinase module

Genes assigned to this bin (1):
- LOC101253215 (cyclin-dependent kinase D-3)
